23S rRNA modification in Marinilongibacter aquaticus YYF0007

Genome GCF_020149935.1 (Bacteroidota); 3 of 12 orthologous groups present.

- RlmL, 23S rRNA G2445 N2-methylase RlmL (COG0116; EC 2.1.1.173): LAG90_RS03615 (WP_261450932.1, 373 aa)
  guanosine(2445) in 23S rRNA + S-adenosyl-L-methionine = N(2)-methylguanosine(2445) in 23S rRNA + S-adenosyl-L-homocysteine + H(+)
- RlmN, 23S rRNA A2503 and tRNA A37 adenine C2-methylase RlmN (COG0820; EC 2.1.1.192): LAG90_RS19750 (WP_261450129.1, 346 aa)
  (1) adenosine(2503) in 23S rRNA + 2 reduced [2Fe-2S]-[ferredoxin] + 2 S-adenosyl-L-methionine = 2-methyladenosine(2503) in 23S rRNA + 5'-deoxyadenosine + L-methionine + 2 oxidized [2Fe-2S]-[ferredoxin] + S-adenosyl-L-homocysteine. (2) adenosine(37) in tRNA + 2 reduced [2Fe-2S]-[ferredoxin] + 2 S-adenosyl-L-methionine = 2-methyladenosine(37) in tRNA + 5'-deoxyadenosine + L-methionine + 2 oxidized [2Fe-2S]-[ferredoxin] + S-adenosyl-L-homocysteine
- RluA, 23S rRNA- or tRNA-specific pseudouridine synthase RluA (COG0564; EC 5.4.99.28;EC 5.4.99.29): LAG90_RS04655 (WP_261451134.1, 344 aa), LAG90_RS05470 (WP_261451287.1, 233 aa), LAG90_RS11840 (WP_261447614.1, 241 aa)
  uridine(32) in tRNA = pseudouridine(32) in tRNA; uridine(746) in 23S rRNA = pseudouridine(746) in 23S rRNA
Not found in this genome: RlmE (COG0293), RlmF (COG3129), RlmH (COG1576), RlmJ (COG2961), RlmK (COG1092), RlmM (COG2933), RlhA (COG0826), MrnC (COG1939), YhaM (COG3481)
